Oxalate degradation in Polynucleobacter tropicus

Class: Metabolic intermediate degradation. Proteins placed by automatic annotation (unreviewed entries).

Sub-pathway: CO(2) and formate from oxalate
Step 1 of 2: formyl-CoA transferase (EC 2.8.3.16). Genes: frc (DCO17_03810, A0A6M9PQ21), frc (DCO17_03820, A0A6M9Q2V4)
  formyl-CoA + oxalate = oxalyl-CoA + formate [RHEA:16545]
